Efferocytosis - Triticum aestivum (bread wheat)
KEGG pathway taes04148
Organism: Triticum aestivum (bread wheat) (Eukaryotes > Plants > Monocots > Grass family)
Genes are placed on KEGG's reference pathway by orthology. The organism may not use every step.
Class: Cellular Processes > Transport and catabolism

Interactions and regulation (reference wiring, genes placed by orthology):
* 123042727 [DRS2] group (123042727 [DRS2], 123069698 [DRS2], 123078182 [DRS2], 123085744 [DRS2], 123085790 [DRS2], 123092213 [DRS2], 123092255 [DRS2], 123097548 [DRS2], 123097594 [DRS2], 123118639 [DRS2], 123180881 [DRS2]) binds 123093796 [TMEM30] group (123093796 [TMEM30], 123096748 [TMEM30], 123099030 [TMEM30], 123164829 [TMEM30]).
* 123042727 [DRS2] group changes state to Phosphatidylserine.
* 123084906 [RAB5A] group (123084906 [RAB5A], 123087325 [RAB5A], 123093168 [RAB5A], 123095649 [RAB5A], 123098437 [RAB5A], 123110132 [RAB5A], 123119143 [RAB5A], 123119169 [RAB5A], 123180933 [RAB5A], 543340 [RAB5A]) binds 123103229 [VPS3] group (123103229 [VPS3], 123179815 [VPS3], 123185130 [VPS3], 123131964 [VPS8], 123136027 [VPS8], 123143484 [VPS8], 123148890 [VPS8], 123162015 [VPS8], 123045293 [VPS11], 123053132 [VPS11], 123189041 [VPS11], 123061721 [VPS16], 123070305 [VPS16], 123078756 [VPS16], 123104961 [VPS18], 123113257 [VPS18], 123122771 [VPS18], 123038940 [VPS33A], 123128741 [VPS33A], 123139049 [VPS33A], 123145878 [VPS33A], 123147670 [VPS33A], 123169381 [VPS33A]).
* S-Adenosyl-L-methionine activates 123112544 [DNMT3]/123180494 [DNMT3]/123191144 [DNMT3].
* 123112544 [DNMT3]/123180494 [DNMT3]/123191144 [DNMT3] indirectly inhibits 123128212 [DUSP2S] group (123128212 [DUSP2S], 123145315 [DUSP2S], 123150498 [DUSP2S], 123156251 [DUSP2S], 123164991 [DUSP2S]).
* 123061056 [PQLC2]/123069643 [PQLC2]/123078127 [PQLC2] changes state to L-Arginine.
* 123045293 [VPS11] group (123045293 [VPS11], 123053132 [VPS11], 123189041 [VPS11], 123061721 [VPS16], 123070305 [VPS16], 123078756 [VPS16], 123104961 [VPS18], 123113257 [VPS18], 123122771 [VPS18], 123038940 [VPS33A], 123128741 [VPS33A], 123139049 [VPS33A], 123145878 [VPS33A], 123147670 [VPS33A], 123169381 [VPS33A], 123087090 [VPS39], 123090874 [VPS39], 123095899 [VPS39], 123047353 [VPS41], 123055154 [VPS41], 123191004 [VPS41]) binds 101290584 [RAB7A] group (101290584 [RAB7A], 123060776 [RAB7A], 123062063 [RAB7A], 123063266 [RAB7A], 123069343 [RAB7A], 123070360 [RAB7A], 123070788 [RAB7A], 123077858 [RAB7A], 123078809 [RAB7A], 123079175 [RAB7A], 123097097 [RAB7A], 123140168 [RAB7A], 123174228 [RAB7A], 123180139 [RAB7A], 123182643 [RAB7A]).

Genes:
* 123045346: cytochrome b-c1 complex subunit Rieske [K00411; EC 7.1.1.8]
* 123053185: cytochrome b-c1 complex subunit Rieske [K00411; EC 7.1.1.8]
* 123127522: cytochrome b-c1 complex subunit Rieske [K00411; EC 7.1.1.8]
* 123137192: cytochrome b-c1 complex subunit Rieske [K00411; EC 7.1.1.8]
* 123144627: cytochrome b-c1 complex subunit Rieske [K00411; EC 7.1.1.8]
* 123162336: cytochrome b-c1 complex subunit Rieske [K00411; EC 7.1.1.8]
* 123189100: cytochrome b-c1 complex subunit Rieske [K00411; EC 7.1.1.8]
* 123045179: triacylglycerol lipase 2-like [K01052; EC 3.1.1.13]
* 123049292: triacylglycerol lipase 2-like [K01052; EC 3.1.1.13]
* 123103276: triacylglycerol lipase 1-like [K01052; EC 3.1.1.13]
* 123111466: triacylglycerol lipase 1-like [K01052; EC 3.1.1.13]
* 123120612: triacylglycerol lipase 1-like [K01052; EC 3.1.1.13]
* 123150527: triacylglycerol lipase 2-like [K01052; EC 3.1.1.13]
* 123160160: triacylglycerol lipase 2-like [K01052; EC 3.1.1.13]
* 123168336: triacylglycerol lipase 2-like [K01052; EC 3.1.1.13]
* 123185381: triacylglycerol lipase 2-like [K01052; EC 3.1.1.13]
* 100859948: arginase 1 [K01476; EC 3.5.3.1]
* 123043237: arginase 1 [K01476; EC 3.5.3.1]
* 123051100: arginase 1 [K01476; EC 3.5.3.1]
* 100682469: ornithine decarboxylase [K01581; EC 4.1.1.17]
* 123107430: ornithine decarboxylase-like [K01581; EC 4.1.1.17]
* 123116570: ornithine decarboxylase-like [K01581; EC 4.1.1.17]
* 123116572: ornithine decarboxylase-like [K01581; EC 4.1.1.17]
* 123116723: ornithine decarboxylase-like [K01581; EC 4.1.1.17]
* 123125177: ornithine decarboxylase-like [K01581; EC 4.1.1.17]
* 123125306: ornithine decarboxylase-like [K01581; EC 4.1.1.17]
* 123154015: ornithine decarboxylase-like [K01581; EC 4.1.1.17]
* 123161711: ornithine decarboxylase-like [K01581; EC 4.1.1.17]
* 123167963: ornithine decarboxylase-like [K01581; EC 4.1.1.17]
* 123169530: ornithine decarboxylase-like [K01581; EC 4.1.1.17]
* 123088151: mitogen-activated protein kinase kinase 1-like [K04368; EC 2.7.12.2]
* 123093521: mitogen-activated protein kinase kinase 1 [K04368; EC 2.7.12.2]
* 123098798: mitogen-activated protein kinase kinase 1-like [K04368; EC 2.7.12.2]
* 100682409: rac-like GTP-binding protein 4 [K04392]
* 123054872: uncharacterized protein LOC123054872 [K04392]
* 123060794: rac-like GTP-binding protein 1 [K04392]
* 123061668: rac-like GTP-binding protein 5 [K04392]
* 123062846: rac-like GTP-binding protein 2 [K04392]
* 123069356: rac-like GTP-binding protein 1 [K04392]
* 123077871: rac-like GTP-binding protein 1 [K04392]
* 123128393: rac-like GTP-binding protein 3 [K04392]
* 123131904: rac-like GTP-binding protein 6 [K04392]
* 123135883: rac-like GTP-binding protein 6 [K04392]
* 123138253: rac-like GTP-binding protein 3 [K04392]
* 123139099: rac-like GTP-binding protein 5 [K04392]
* 123139998: rac-like GTP-binding protein 2 [K04392]
* 123143403: rac-like GTP-binding protein 6 [K04392]
* 123145512: rac-like GTP-binding protein 3 [K04392]
* 123151214: rac-like GTP-binding protein 4 [K04392]
* 123162265: rac-like GTP-binding protein 4 [K04392]
* 123182549: rac-like GTP-binding protein 5 [K04392]
* 123182622: rac-like GTP-binding protein 2 [K04392]
* 123128212: protein-tyrosine-phosphatase IBR5-like [K04459; EC 3.1.3.16, 3.1.3.48]
* 123145315: protein-tyrosine-phosphatase IBR5-like [K04459; EC 3.1.3.16, 3.1.3.48]
* 123150498: protein-tyrosine-phosphatase IBR5-like [K04459; EC 3.1.3.16, 3.1.3.48]
* 123156251: protein-tyrosine-phosphatase IBR5-like [K04459; EC 3.1.3.16, 3.1.3.48]
* 123164991: protein-tyrosine-phosphatase IBR5-like [K04459; EC 3.1.3.16, 3.1.3.48]
* 123044545: sphingosine kinase 1-like [K04718; EC 2.7.1.91]
* 123052402: sphingosine kinase 1-like [K04718; EC 2.7.1.91]
* 123062251: sphingosine kinase 2-like [K04718; EC 2.7.1.91]
* 123071005: sphingosine kinase 2-like isoform X1 [K04718; EC 2.7.1.91]
* 123079381: sphingosine kinase 2-like [K04718; EC 2.7.1.91]
* 123188257: sphingosine kinase 1-like [K04718; EC 2.7.1.91]
* 123084906: ras-related protein RABF1-like [K07887]
* 123087325: ras-related protein Rab5A-like [K07887]
* 123093168: ras-related protein RABF1-like [K07887]
* 123095649: ras-related protein Rab5A-like isoform X1 [K07887]
* 123098437: ras-related protein RABF1-like [K07887]
* 123110132: ras-related protein Rab5A-like [K07887]
* 123119143: ras-related protein Rab5A [K07887]
* 123119169: ras-related protein RABF1-like [K07887]
* 123180933: ras-related protein RABF1-like isoform X1 [K07887]
* 543340: ras-related protein Rab5A [K07887]
* 101290584: ras-related protein Rab7 [K07897; EC 3.6.5.2]
* 123060776: ras-related protein Rab7 [K07897; EC 3.6.5.2]
* 123062063: ras-related protein Rab7 [K07897; EC 3.6.5.2]
* 123063266: ras-related protein Rab7-like [K07897; EC 3.6.5.2]
* 123069343: ras-related protein Rab7 [K07897; EC 3.6.5.2]
* 123070360: ras-related protein Rab7-like [K07897; EC 3.6.5.2]
* 123070788: ras-related protein Rab7 [K07897; EC 3.6.5.2]
* 123077858: ras-related protein Rab7-like [K07897; EC 3.6.5.2]
* 123078809: ras-related protein Rab7-like [K07897; EC 3.6.5.2]
* 123079175: ras-related protein Rab7 [K07897; EC 3.6.5.2]
* 123097097: ras-related protein Rab7-like [K07897; EC 3.6.5.2]
* 123140168: ras-related protein Rab7-like [K07897; EC 3.6.5.2]
* 123174228: ras-related protein Rab7-like [K07897; EC 3.6.5.2]
* 123180139: ras-related protein Rab7-like [K07897; EC 3.6.5.2]
* 123182643: ras-related protein Rab7-like [K07897; EC 3.6.5.2]
* 100682428: calreticulin-3 [K08057]
* 123133713: calreticulin-like [K08057]
* 606330: calreticulin isoform X1 [K08057]
* 123042727: phospholipid-transporting ATPase 3-like isoform X1 [K14802; EC 7.6.2.1]
* 123069698: phospholipid-transporting ATPase 1-like [K14802; EC 7.6.2.1]
* 123078182: phospholipid-transporting ATPase 1-like [K14802; EC 7.6.2.1]
* 123085744: phospholipid-transporting ATPase 1-like isoform X1 [K14802; EC 7.6.2.1]
* 123085790: phospholipid-transporting ATPase 1-like [K14802; EC 7.6.2.1]
* 123092213: phospholipid-transporting ATPase 1-like [K14802; EC 7.6.2.1]
* 123092255: phospholipid-transporting ATPase 1-like isoform X1 [K14802; EC 7.6.2.1]
* 123097548: phospholipid-transporting ATPase 1-like [K14802; EC 7.6.2.1]
* 123097594: phospholipid-transporting ATPase 1-like isoform X1 [K14802; EC 7.6.2.1]
* 123118639: phospholipid-transporting ATPase 3-like isoform X1 [K14802; EC 7.6.2.1]
* 123180881: phospholipid-transporting ATPase 3-like isoform X1 [K14802; EC 7.6.2.1]
* 123112544: proline-rich protein 12-like isoform X1 [K17398; EC 2.1.1.37]
* 123180494: uncharacterized protein LOC123180494 isoform X1 [K17398; EC 2.1.1.37]
* 123191144: proline-rich protein 12-like isoform X1 [K17398; EC 2.1.1.37]
* 123103229: vacuolar sorting protein 3-like [K20177]
* 123179815: vacuolar sorting protein 3-like [K20177]
* 123185130: vacuolar sorting protein 3-like [K20177]
* 123131964: vacuolar protein sorting-associated protein 8 homolog isoform X1 [K20178]
* 123136027: uncharacterized protein LOC123136027 isoform X1 [K20178]
* 123143484: vacuolar protein sorting-associated protein 8 homolog isoform X1 [K20178]
* 123148890: vacuolar protein sorting-associated protein 8 homolog [K20178]
* 123162015: vacuolar protein sorting-associated protein 8 homolog isoform X1 [K20178]
* 123045293: vacuolar protein-sorting-associated protein 11 homolog [K20179]
* 123053132: vacuolar protein-sorting-associated protein 11 homolog [K20179]
* 123189041: vacuolar protein-sorting-associated protein 11 homolog [K20179]
* 123061721: protein VACUOLELESS1-like [K20180]
* 123070305: protein VACUOLELESS1-like [K20180]
* 123078756: protein VACUOLELESS1-like [K20180]
* 123104961: vacuolar sorting protein 18-like [K20181]
* 123113257: vacuolar sorting protein 18-like [K20181]
* 123122771: vacuolar sorting protein 18-like [K20181]
* 123038940: vacuolar protein-sorting-associated protein 33 homolog [K20182]
* 123128741: vacuolar protein-sorting-associated protein 33 homolog [K20182]
* 123139049: vacuolar protein-sorting-associated protein 33 homolog [K20182]
* 123145878: vacuolar protein-sorting-associated protein 33 homolog [K20182]
* 123147670: vacuolar protein-sorting-associated protein 33 homolog [K20182]
* 123169381: vacuolar protein-sorting-associated protein 33 homolog isoform X1 [K20182]
* 123087090: vacuolar sorting protein 39-like [K20183]
* 123090874: vacuolar sorting protein 39-like [K20183]
* 123095899: vacuolar sorting protein 39-like [K20183]
* 123047353: vacuolar protein sorting-associated protein 41 homolog [K20184]
* 123055154: vacuolar protein sorting-associated protein 41 homolog [K20184]
* 123191004: vacuolar protein sorting-associated protein 41 homolog [K20184]
* 123061056: lysosomal amino acid transporter 1 homolog [K23678]
* 123069643: lysosomal amino acid transporter 1 homolog [K23678]
* 123078127: uncharacterized protein LOC123078127 [K23678]
* 123093796: ALA-interacting subunit 1-like [K26935]
* 123096748: ALA-interacting subunit 1-like [K26935]
* 123099030: ALA-interacting subunit 1-like [K26935]
* 123164829: ALA-interacting subunit 3-like [K26935]
